EMBL GEMs Rhodothermus marinus DSM 4252: Glycerolipid metabolism
Organism: Rhodothermus marinus DSM 4252
3 reactions and 3 genes.
The model file names no subsystems; reactions are grouped by the subsystem or pathway that their identifiers have in BiGG, VMH, KEGG or MetaCyc, so a group may be only a fragment of its pathway.

1. Alcohol dehydrogenase  glycerol  NADP, EC 1.1.1.72
   D-Glyceraldehyde + H+ + Nicotinamide adenine dinucleotide phosphate - reduced → Glycerol + Nicotinamide adenine dinucleotide phosphate  (cytosol)
   Genes: WP_012842717.1

2. Dihydroxyacetone kinase, EC 2.7.1.29
   ATP + Dihydroxyacetone → ADP + Dihydroxyacetone phosphate + H+  (cytosol)
   Genes: WP_012843196.1

3. D-Glyceraldehyde dehydrogenase, EC 1.2.1.3
   D-Glyceraldehyde + H2O + Nicotinamide adenine dinucleotide → (R)-Glycerate + 2 H+ + Nicotinamide adenine dinucleotide - reduced  (cytosol)
   Genes: WP_014067569.1